Clusters of the STRING functional association network
Organism: Paraburkholderia caribensis
Each line gives the genes, then the name.

ALP62783.1, ALP63594.1, ALP63962.1, ALP64652.1, ALP64653.1, ALP64654.1, ALP64656.1 -> Enoyl-CoA hydratase/isomerase, and 3-hydroxyacyl-CoA dehydrogenase, NAD binding domain
ALP62975.1, ALP63588.1, ALP63965.1, ALP65562.1, ALP65603.1, ALP66210.1 -> Acyl-CoA dehydrogenase N terminal , and Long-chain fatty acid metabolic process
ALP63424.1, ALP63589.1, ALP63590.1, ALP64251.1, ALP63819.1, ALP63820.1 -> Electron transfer flavoprotein domain, and Organelle inner membrane
ALP62525.1, ALP64106.1, ALP62526.1, ALP62527.1, ALP62528.1, ALP62529.1, ALP62530.1, ALP62531.1, ALP62532.1, ALP64152.1, ALP64619.1, ALP64620.1, ALP66531.1, ALP64621.1, ALP64622.1 -> Mixed, incl. Acyl-CoA dehydrogenase, middle domain, and Phosphoglycerate mutase family
ALP62525.1, ALP64106.1, ALP62526.1, ALP62527.1, ALP62528.1, ALP64152.1 -> Mixed, incl. Acyl-CoA dehydrogenase, C-terminal domain, and MaoC like domain
rplY, tuf, rplK, rplA, rplJ, rplL, rpsL, rpsG, fusA, tuf-2, rpsJ, rplC, rplD, rplW, rplB, rpsS, rplV, rpsC, rplP, rpmC, rpsQ, rplN, rplX, rplE, rpsN, rpsH, rplF, rplR, rpsE, rpmD, rplO, rpmJ, rpsM, rpsK, rpsD, rpoA, rplQ, rplU, rpmA, rplM, rpsI, rpsO, rpsF, rpsR, rplI, rpmE2, rpsB, rplT, rpmI, rpmF, rplS, rpsP, rpsA, rpmB, rpmG, fusA-2, rpsT -> Ribosome
ALP64619.1, ALP64620.1, ALP66531.1, ALP64621.1, ALP64622.1 -> Mixed, incl. Phosphoglycerate mutase family, and Acyl-CoA dehydrogenase, C-terminal domain
ALP63812.1, ALP63815.1, ALP63816.1, ALP63817.1, ALP63818.1 -> N-terminal half of MaoC dehydratase, and Regulation of carbohydrate metabolic process
ALP65168.1, ALP65170.1, ALP65171.1, ALP65172.1, ALP65173.1, ALP65174.1 -> Mixed, incl. enoyl-CoA hydratase activity, and Aminobenzoate degradation
rplY, rplK, rplA, rplJ, rplL, rpsL, rpsG, rpsJ, rplC, rplD, rplW, rplB, rpsS, rplV, rpsC, rplP, rpmC, rpsQ, rplN, rplX, rplE, rpsN, rpsH, rplF, rplR, rpsE, rpmD, rplO, rpmJ, rpsM, rpsK, rpsD, rpoA, rplQ, rplU, rpmA, rplM, rpsI, rpsO, rpsF, rpsR, rplI, rpmE2, rpsB, rplT, rpmI, rpmF, rplS, rpsP, rpmB, rpmG, rpsT -> Ribosome
ALP61287.1, ALP62147.1, ALP62445.1, ALP62551.1, ALP64110.1, ALP64154.1, ALP64155.1, ALP62927.1, phaR, ALP63419.1, ALP63420.1, ALP66604.1, ALP65388.1, ALP65416.1, ALP65455.1, ALP65580.1, ALP66201.1, ALP66202.1, ALP66243.1, ALP66425.1, ALP66426.1, ALP66427.1 -> Mixed, incl. Synthesis and degradation of ketone bodies, and acetoacetyl-CoA reductase activity
ALP61287.1, ALP62551.1, ALP64155.1, ALP63419.1, ALP63420.1, ALP66604.1, ALP65388.1, ALP65580.1, ALP66426.1, ALP66427.1 -> Synthesis and degradation of ketone bodies
ALP62551.1, ALP66604.1, ALP65580.1, ALP66426.1, ALP66427.1 -> Acetoacetate decarboxylase (ADC), and Synthesis and degradation of ketone bodies
ALP61287.1, ALP64155.1, ALP63419.1, ALP63420.1, ALP65388.1 -> Leucine catabolic process, and Coenzyme A transferase
rplK, rplA, rplJ, rplL, rpsL, rpsG, rpsJ, rplC, rplD, rplW, rplB, rpsS, rplV, rpsC, rplP, rpmC, rpsQ, rplN, rplX, rplE, rpsN, rpsH, rplF, rplR, rpsE, rpmD, rplO, rpmJ, rpsM, rpsK, rpsD, rpoA, rplQ, rplU, rpmA, rplM, rpsI, rpsO, rpsF, rpsR, rplI, rpsB, rplT, rpmI, rplS, rpsP -> Ribosome
ALP64154.1, ALP62927.1, phaR, ALP66201.1, ALP66202.1, ALP66243.1 -> Mixed, incl. acetoacetyl-CoA reductase activity, and Fatty acid synthase complex
rplK, rplA, rplJ, rplL, rpsL, rpsG, rpsJ, rplC, rplD, rplW, rplB, rpsS, rplV, rpsC, rplP, rpmC, rpsQ, rplN, rplX, rplE, rpsN, rpsH, rplF, rplR, rpsE, rpmD, rplO, rpsM, rpsD, rplQ, rplU, rpmA, rplM, rpsI, rpsO, rpsF, rpsR, rplI, rpsB, rplS, rpsP -> Ribosome
ALP61728.1, ALP61729.1, ALP61730.1, ALP61731.1, ALP61732.1, ALP61733.1, ALP61734.1, paaF, ALP61889.1, ALP64038.1, paaN, AN416_10385, ALP63398.1, ALP63399.1, ALP63400.1, aroK-2, ALP63402.1, ALP63403.1, ALP63404.1, ALP63813.1, ALP66597.1, ALP65146.1, ALP65147.1, ALP65148.1, ALP65314.1 -> Mixed, incl. Phenylacetate catabolic process, and 3-(3-hydroxy)phenylpropionate metabolic process
AN416_10385, ALP63398.1, ALP63399.1, ALP63400.1, aroK-2, ALP63402.1, ALP63403.1, ALP63404.1, ALP63813.1, ALP66597.1, ALP65146.1, ALP65147.1, ALP65148.1, ALP65314.1 -> Mixed, incl. Oxidoreductase activity, acting on paired donors, with incorporation or reduction of molecular oxygen, NAD(P)H as one donor, and incorporation of one atom of oxygen, and Shikimate kinase
ALP63398.1, ALP63399.1, ALP63400.1, aroK-2, ALP63402.1, ALP63403.1, ALP63404.1 -> Mixed, incl. Shikimate kinase, and Enoyl-CoA hydratase/isomerase
rplK, rplA, rplJ, rplL, rpsL, rpsG, rpsJ, rplC, rplD, rplW, rplB, rpsS, rplV, rpsC, rplP, rpmC, rpsQ, rplN, rplX, rplE, rpsN, rpsH, rplF, rplR, rpsE, rpmD, rplO, rpsM, rpsD, rplQ, rplM, rpsI, rpsO, rpsB, rpsP -> Ribosome
AN416_10385, ALP65146.1, ALP65147.1, ALP65148.1, ALP65314.1 -> 3-(3-hydroxy)phenylpropionate metabolic process, and Methylglyoxal catabolic process to lactate
rpsL, rpsG, rpsJ, rplC, rplD, rplW, rplB, rpsS, rplV, rpsC, rplP, rpmC, rpsQ, rplN, rplX, rplE, rpsN, rpsH, rplF, rplR, rpsE, rpmD, rplO, rpsM, rpsD, rplM, rpsI, rpsO, rpsB, rpsP -> Ribosome
ALP61728.1, ALP61729.1, ALP61730.1, ALP61731.1, ALP61732.1, ALP61733.1, ALP61734.1, paaF, ALP61889.1, ALP64038.1 -> Phenylacetate catabolic process, and enoyl-CoA hydratase activity
ALP61730.1, ALP61731.1, ALP61732.1, ALP61733.1, ALP61734.1 -> Phenylacetate catabolic process
rplC, rplD, rplW, rplB, rpsS, rplV, rplP, rpmC, rplN, rplX, rplE, rplF, rplR, rpmD, rplO, rplM -> rRNA-binding
rplC, rplD, rplW, rplB, rpsS, rplV, rplP, rpmC, rplN, rplE -> rRNA-binding
ALP61559.1, ALP61895.1, ALP62737.1, ALP62766.1, ALP62767.1, ALP62768.1, ALP62935.1, ALP63427.1, ALP63837.1, ALP65133.1, ALP65135.1, ALP65136.1, ALP65137.1, ALP65138.1, ALP65139.1, ALP65143.1, ALP65144.1, ALP66064.1, ALP66068.1, ALP66730.1, ALP66107.1, ALP66153.1, ALP66761.1, ALP66396.1 -> Mixed, incl. AMP-binding enzyme, and Secondary metabolite biosynthetic process
ALP62766.1, ALP62935.1, ALP65133.1, ALP65135.1, ALP65136.1, ALP65137.1, ALP65138.1, ALP65139.1, ALP65143.1, ALP65144.1 -> Secondary metabolite biosynthetic process, and Phosphopantetheine
ALP62766.1, ALP65137.1, ALP65139.1, ALP65143.1, ALP65144.1 -> Condensation domain, and Siderophore metabolic process
rplC, rplD, rplW, rplV, rpmC -> Mixed, incl. Methylation, and Large ribosomal subunit
ALP61559.1, ALP61895.1, ALP62737.1, ALP63427.1, ALP63837.1, ALP66064.1, ALP66068.1, ALP66730.1, ALP66153.1, ALP66761.1 -> Long-chain fatty acid metabolic process, and AMP binding
ALP61559.1, ALP61895.1, ALP62737.1, ALP63427.1, ALP63837.1 -> Long-chain fatty acid metabolic process
accC, ALP61950.1, fabZ, ALP63251.1, accA, fabF, acpP, fabG-3, ALP63527.1, fabH, ALP63643.1, ALP63644.1, ALP63645.1, ALP63646.1, ALP63647.1, fabG-4, ALP63649.1, ALP63650.1, ALP64237.1, ALP63651.1, ALP63652.1, ALP63654.1, ALP63655.1, ALP63656.1, acpP-2, ALP63658.1, ALP63659.1, ALP63660.1, ALP64584.1, ALP64585.1, mdcA, mdcB, mdcC, ALP64589.1, mdcE, ALP66525.1, ALP64590.1, ALP64787.1, accD -> Mixed, incl. Fatty acid biosynthetic process, and Biotin metabolism
accC, ALP61950.1, fabZ, ALP63251.1, accA, fabF, acpP, fabG-3, ALP63527.1, fabH, ALP63643.1, ALP63644.1, ALP63645.1, ALP63646.1, ALP63647.1, fabG-4, ALP63649.1, ALP63650.1, ALP64237.1, ALP63651.1, ALP63652.1, ALP63654.1, ALP63655.1, ALP63656.1, acpP-2, ALP63658.1, ALP63659.1, ALP63660.1, ALP64787.1, accD -> Fatty acid biosynthetic process, and Toxin biosynthetic process
ALP63646.1, ALP63647.1, fabG-4, ALP63649.1, ALP63650.1, ALP64237.1, ALP63651.1, ALP63652.1, ALP63654.1, ALP63655.1, ALP63656.1, acpP-2, ALP63658.1, ALP63659.1, ALP63660.1 -> Mixed, incl. Beta-ketoacyl synthase, C-terminal domain, and Biosynthesis of various secondary metabolites - part 2
ALP64237.1, ALP63651.1, ALP63652.1, ALP63654.1, ALP63655.1, ALP63656.1, acpP-2, ALP63658.1, ALP63659.1, ALP63660.1 -> Mixed, incl. Biosynthesis of various secondary metabolites - part 2, and FabA-like domain
ALP63652.1, ALP63655.1, acpP-2, ALP63658.1, ALP63660.1 -> Biosynthesis of various secondary metabolites - part 2, and FabA-like domain
accC, ALP61950.1, fabZ, ALP63251.1, accA, fabF, acpP, fabG-3, ALP63527.1, fabH, ALP64787.1, accD -> Fatty acid biosynthesis
fabF, acpP, fabG-3, ALP63527.1, fabH -> Fatty acid biosynthesis
